UMP biosynthesis via salvage pathway in Paeniglutamicibacter cryotolerans

Class: Pyrimidine metabolism. Proteins placed by automatic annotation (unreviewed entries).

Sub-pathway: UMP from uracil
Step 1 of 1: uracil phosphoribosyltransferase (EC 2.4.2.9). Genes: upp (E9229_001496, A0A839QL46)
  UMP + diphosphate = 5-phospho-alpha-D-ribose 1-diphosphate + uracil [RHEA:13017]
